Pathway: Biosynthesis of various plant secondary metabolites - Chryseobacterium taihuense
KEGG pathway ctai00999
Organism: Chryseobacterium taihuense (Prokaryotes > Bacteria > Bacteroidota > Chryseobacterium)
Projected from a reference pathway through KEGG orthologs, so not all of it need apply to this organism.
Only part of this genome's gene assignments is listed here.
Class: Metabolism > Biosynthesis of other secondary metabolites

Reactions
- L-Methionine => S-Adenosyl-L-methionine. Orthophosphate + Diphosphate + S-Adenosyl-L-methionine <=> ATP + L-Methionine + H2O (R00177, EC 2.5.1.6). Catalysed by S-adenosylmethionine synthetase: metK (NCTC12078_01919).
- cis-beta-D-Glucosyl-2-hydroxycinnamate => cis-2-Hydroxycinnamate. cis-beta-D-Glucosyl-2-hydroxycinnamate + H2O <=> cis-2-Hydroxycinnamate + D-Glucose (R04998, EC 3.2.1.21). Catalysed by beta-glucosidase: bglB (NCTC12078_00195), bglX_1 (NCTC12078_00585), bglX_2 (NCTC12078_00862).
